EMBL GEMs Thermodesulfovibrio yellowstonii DSM 11347: Pentose and glucuronate interconversions
Organism: Thermodesulfovibrio yellowstonii DSM 11347
3 reactions and 1 gene.
The model file names no subsystems; reactions are grouped by the subsystem or pathway that their identifiers have in BiGG, VMH, KEGG or MetaCyc, so a group may be only a fragment of its pathway.

- H+ [extracellular space] + Ribitol [extracellular space] → H+ [cytosol] + Ribitol [cytosol]. Ribitol transport in via proton symporter, no gene assigned.
- NAD+ + Ribitol ⇌ H+ + NADH + D-Ribulose in the cytosol. Ribitol dehydrogenase (EC 1.1.1.56), encoded by YP_002249069.1.
- ATP + D-Ribulose → ADP + H+ + D-Ribulose 5-phosphate in the cytosol. RBK Dr (EC 2.7.1.16, 2.7.1.47), no gene assigned.